Menaquinone biosynthesis in Paraburkholderia tuberum

Class: Quinol/quinone metabolism. Proteins placed by automatic annotation (unreviewed entries).

Sub-pathway: menaquinol from 1,4-dihydroxy-2-naphthoate
Step 2 of 2: demethylmenaquinone methyltransferase (EC 2.1.1.163); 2-methoxy-6-polyprenyl-1,4-benzoquinol methylase (EC 2.1.1.201). Genes: ubiE (SAMN05445850_2005, A0A1H1EFQ6)
  a 2-demethylmenaquinol + S-adenosyl-L-methionine = a menaquinol + S-adenosyl-L-homocysteine + H(+) [RHEA:42640]
  a 2-methoxy-6-(all-trans-polyprenyl)benzene-1,4-diol + S-adenosyl-L-methionine = a 5-methoxy-2-methyl-3-(all-trans-polyprenyl)benzene-1,4-diol + S-adenosyl-L-homocysteine + H(+) [RHEA:28286]

Not placed at a step:
Member: 1,4-dihydroxy-2-naphthoyl-CoA synthase (EC 4.1.3.36). Genes: menB (SAMN05445850_5641, A0A1H1JTK5)
  2-succinylbenzoyl-CoA + H(+) = 1,4-dihydroxy-2-naphthoyl-CoA + H2O [RHEA:26562]
